Organism: Flavobacterium chilense. Proteins placed by automatic annotation (unreviewed entries).

Sub-pathway: N(2)-acetyl-L-ornithine from L-glutamate
Step 2 of 4: acetylglutamate kinase (EC 2.7.2.8). Genes: argB (SAMN05444484_101795, A0A1M6YXW4)
  N-acetyl-L-glutamate + ATP = N-acetyl-L-glutamyl 5-phosphate + ADP [RHEA:14629]
Step 3 of 4: N-acetyl-gamma-glutamyl-phosphate reductase (EC 1.2.1.38). Genes: argC (SAMN05444484_101790, A0A1M6YXJ4)
  N-acetyl-L-glutamate 5-semialdehyde + phosphate + NADP(+) = N-acetyl-L-glutamyl 5-phosphate + NADPH + H(+) [RHEA:21588]

Sub-pathway: carbamoyl phosphate from bicarbonate
Step 1 of 1: carbamoyl-phosphate synthase (glutamine-hydrolyzing) (EC 6.3.5.5). Genes: carA (SAMN05444484_104355, A0A1M7GUR9)
  hydrogencarbonate + L-glutamine + 2 ATP + H2O = carbamoyl phosphate + L-glutamate + 2 ADP + phosphate + 2 H(+) [RHEA:18633]
  L-glutamine + H2O = L-glutamate + NH4(+) [RHEA:15889]

Sub-pathway: L-arginine from L-ornithine and carbamoyl phosphate
Step 3 of 3: argininosuccinate lyase (EC 4.3.2.1). Genes: argH (SAMN05444484_101798, A0A1M6YY20)
  2-(N(omega)-L-arginino)succinate = fumarate + L-arginine [RHEA:24020]

Not placed at a step:
Member: N-succinylornithine carbamoyltransferase (EC 2.1.3.11). Genes: argF' (SAMN05444484_101794, A0A1M6YX95)
  N(2)-succinyl-L-ornithine + carbamoyl phosphate = N(2)-succinyl-L-citrulline + phosphate + H(+) [RHEA:25884]
Other members. Genes: SAMN05444484_101789 (A0A1M6YX54)

Pathway: L-arginine biosynthesis (amino-acid biosynthesis) in Flavobacterium chilense.
